Organism: Cyanidioschyzon merolae
Source: MapMan bin assignment (Mercator4 X4, Ensembl Plants 39)

Genes assigned to this bin (1):
- ycf54 (ORF105)

MapMan bin: Coenzyme metabolism > tetrapyrrol biosynthesis > chlorophyll metabolism > Mg-protoporphyrin IX monomethylester cyclase complex > LCAA scaffolding component
Identifier: 7.12.6.3.2
Parent bin: Coenzyme metabolism > tetrapyrrol biosynthesis > chlorophyll metabolism > Mg-protoporphyrin IX monomethylester cyclase complex
